One subsystem of AGORA2 Propionibacterium jensenii DSM 20535, a genome-scale metabolic model of Propionibacterium jensenii DSM 20535, version 2.01: 11 reactions and 11 genes.
Reactions are grouped by the subsystem they have in other AGORA2 strains.

- D-Erythrose 4-phosphate + H2O + Phosphoenolpyruvate → 2-Dehydro-3-deoxy-D-arabino-heptonate 7-phosphate + phosphate in the cytoplasm. 3-deoxy-D-arabino-heptulosonate 7-phosphate synthetase (EC 4.1.2.15), encoded by g.207245.CDS.1558 and unknown genes.
- 2-Dehydro-3-deoxy-D-arabino-heptonate 7-phosphate → 3-Dehydroquinate + phosphate in the cytoplasm. 3-dehydroquinate synthase (EC 4.2.3.4), encoded by g.207245.CDS.165.
- 3-Dehydroquinate → 3-Dehydroshikimate + H2O in the cytoplasm. 3-dehydroquinate dehydratase, irreversible (EC 4.2.1.10), encoded by g.207245.CDS.1260.
- 3-Dehydroshikimate + H+ + NADPH ⇌ NADP+ + Shikimate in the cytoplasm. shikimate dehydrogenase (EC 1.1.1.25), encoded by g.207245.CDS.610.
- ATP + Shikimate → ADP + H+ + Shikimate 5-phosphate in the cytoplasm. shikimate kinase (EC 2.7.1.71), encoded by g.207245.CDS.33.
- Phosphoenolpyruvate + Shikimate 5-phosphate ⇌ 5-O-(1-Carboxyvinyl)-3-phosphoshikimate + phosphate in the cytoplasm. 3-phosphoshikimate 1-carboxyvinyltransferase (EC 2.5.1.19), encoded by g.207245.CDS.1451.
- 5-O-(1-Carboxyvinyl)-3-phosphoshikimate → chorismate + phosphate in the cytoplasm. chorismate synthase (EC 4.2.3.5), encoded by g.207245.CDS.503.
- L-Arogenate + Oxaloacetate ⇌ L-aspartate + Prephenate in the cytoplasm. L-arogenate:2-oxoglutarate aminotransferase (EC 2.6.1.57), encoded by g.207245.CDS.300.
- H+ + Prephenate → CO2 + H2O + keto-phenylpyruvate in the cytoplasm. prephenate dehydratase (EC 4.2.1.51), encoded by g.207245.CDS.768.
- 2-Oxoglutarate + L-phenylalanine ⇌ L-glutamate + keto-phenylpyruvate in the cytoplasm. Phenylalanine Transaminase (EC 2.6.1.1, 2.6.1.42, 2.6.1.5, 2.6.1.57, 2.6.1.58, 2.6.1.9), encoded by g.207245.CDS.1823 and g.207245.CDS.300.
- O2 + keto-phenylpyruvate → 2-Hydroxyphenylacetate + CO2 in the cytoplasm. Phenylpyruvate:Oxygen Oxidoreductase (Hydroxylating, Decarboxylating) (EC 1.13.11.27), encoded by g.207245.CDS.1316 or g.207245.CDS.1316.

Genes: g.207245.CDS.503, g.207245.CDS.1558, g.207245.CDS.165, g.207245.CDS.1260, g.207245.CDS.300, g.207245.CDS.1823, g.207245.CDS.768, g.207245.CDS.1316, g.207245.CDS.1451, g.207245.CDS.610, g.207245.CDS.33

Subsystem: Phenylalanine metabolism